Organism: Ureibacillus thermosphaericus. Proteins placed by automatic annotation (unreviewed entries).

Sub-pathway: N(2)-acetyl-L-ornithine from L-glutamate
Step 1 of 4: amino-acid N-acetyltransferase (EC 2.3.1.1); glutamate N-acetyltransferase (EC 2.3.1.35). Genes: argJ (HNR36_000480, A0A840PQI7)
  L-glutamate + acetyl-CoA = N-acetyl-L-glutamate + CoA + H(+) [RHEA:24292]
  N(2)-acetyl-L-ornithine + L-glutamate = N-acetyl-L-glutamate + L-ornithine [RHEA:15349]
Step 2 of 4: acetylglutamate kinase (EC 2.7.2.8). Genes: argB (HNR36_000479, A0A840PZ17)
  N-acetyl-L-glutamate + ATP = N-acetyl-L-glutamyl 5-phosphate + ADP [RHEA:14629]
Step 3 of 4: N-acetyl-gamma-glutamyl-phosphate reductase (EC 1.2.1.38). Genes: argC (HNR36_000481, A0A840PV98)
  N-acetyl-L-glutamate 5-semialdehyde + phosphate + NADP(+) = N-acetyl-L-glutamyl 5-phosphate + NADPH + H(+) [RHEA:21588]
Step 4 of 4: acetylornithine transaminase (EC 2.6.1.11). Genes: argD (HNR36_000478, A0A840PI47)
  N(2)-acetyl-L-ornithine + 2-oxoglutarate = N-acetyl-L-glutamate 5-semialdehyde + L-glutamate [RHEA:18049]

Sub-pathway: carbamoyl phosphate from bicarbonate
Step 1 of 1: carbamoyl-phosphate synthase (glutamine-hydrolyzing) (EC 6.3.5.5). Genes: carA (HNR36_001350, A0A840PUP6)
  hydrogencarbonate + L-glutamine + 2 ATP + H2O = carbamoyl phosphate + L-glutamate + 2 ADP + phosphate + 2 H(+) [RHEA:18633]
  L-glutamine + H2O = L-glutamate + NH4(+) [RHEA:15889]
Step 1 of 1: carbamoyl-phosphate synthase (glutamine-hydrolyzing) (EC 6.3.5.5); carbamoyl-phosphate synthase (ammonia) (EC 6.3.4.16). Genes: carB (HNR36_001351, A0A840PKL2)
  hydrogencarbonate + L-glutamine + 2 ATP + H2O = carbamoyl phosphate + L-glutamate + 2 ADP + phosphate + 2 H(+) [RHEA:18633]
  hydrogencarbonate + NH4(+) + 2 ATP = carbamoyl phosphate + 2 ADP + phosphate + 2 H(+) [RHEA:18029]

Sub-pathway: L-arginine from L-ornithine and carbamoyl phosphate
Step 2 of 3: argininosuccinate synthase (EC 6.3.4.5). Genes: argG (HNR36_001128, A0A840PVJ3)
  L-citrulline + L-aspartate + ATP = 2-(N(omega)-L-arginino)succinate + AMP + diphosphate + H(+) [RHEA:10932]
Step 3 of 3: argininosuccinate lyase (EC 4.3.2.1). Genes: argH (HNR36_001129, A0A840PRX0), argH (HNR36_001807, A0A840PU47)
  2-(N(omega)-L-arginino)succinate = fumarate + L-arginine [RHEA:24020]

Not placed at a step:
Other members. Genes: argR (HNR36_001158, A0A840PVM4)

Pathway: L-arginine biosynthesis (amino-acid biosynthesis) in Ureibacillus thermosphaericus.
